A KEGG organism pathway
Organism: Helcobacillus massiliensis (Prokaryotes > Bacteria > Actinomycetota > Helcobacillus)
The steps and any description are KEGG's general ones. This genome's genes are matched to them by orthology.
Only part of this genome's gene assignments is listed here.

## Genes
R3I40_01615: polyribonucleotide nucleotidyltransferase [K00962; EC 2.7.7.8]
ruvC (R3I40_05750): crossover junction endodeoxyribonuclease RuvC [K01159; EC 3.1.21.10]
dnaB (R3I40_09455): replicative DNA helicase [K02314; EC 5.6.2.3]
dnaG (R3I40_05435): DNA primase [K02316; EC 2.7.7.101]
polA (R3I40_04600): DNA polymerase I [K02335; EC 2.7.7.7]
dnaE (R3I40_01880): DNA polymerase III subunit alpha [K02337; EC 2.7.7.7]
dnaN (R3I40_10380): DNA polymerase III subunit beta [K02338; EC 2.7.7.7]
holA (R3I40_05580): DNA polymerase III subunit delta [K02340; EC 2.7.7.7]
R3I40_00290: DNA polymerase III subunit delta' [K02341; EC 2.7.7.7]
R3I40_04230: DEDD exonuclease domain-containing protein [K02342; EC 2.7.7.7]
R3I40_08195: exonuclease domain-containing protein [K02342; EC 2.7.7.7]
R3I40_08980: DNA polymerase III subunit gamma and tau [K02343; EC 2.7.7.7]
R3I40_03080: single-stranded DNA-binding protein [K03111]
R3I40_03790: single-stranded DNA-binding protein [K03111]
R3I40_10285: single-stranded DNA-binding protein [K03111]
R3I40_08880: SMC family ATPase [K03546]
R3I40_08885: exonuclease SbcCD subunit D [K03547]
ruvA (R3I40_05745): Holliday junction branch migration protein RuvA [K03550]
ruvB (R3I40_05740): Holliday junction branch migration DNA helicase RuvB [K03551; EC 5.6.2.4]
recA (R3I40_01685): recombinase RecA [K03553]
R3I40_01690: regulatory protein RecX [K03565]
recO (R3I40_05485): DNA repair protein RecO [K03584]
recF (R3I40_10385): DNA replication/repair protein RecF [K03629]
recN (R3I40_05870): DNA repair protein RecN [K03631]
R3I40_03595: ATP-dependent DNA helicase RecG [K03655; EC 5.6.2.4]
R3I40_10440: ATP-binding protein [K03655; EC 5.6.2.4]
R3I40_06720: ATP-dependent DNA helicase UvrD2 [K03657; EC 5.6.2.4]
R3I40_06735: ATP-dependent DNA helicase [K03657; EC 5.6.2.4]
R3I40_08045: UvrD-helicase domain-containing protein [K03657; EC 5.6.2.4]
R3I40_05055: primosomal protein N' [K04066; EC 5.6.2.4]
recR (R3I40_08965): recombination mediator RecR [K06187]

The pathway described above: Homologous recombination - Helcobacillus massiliensis
KEGG pathway hmm03440
Class: Genetic Information Processing > Replication and repair
